L-kynurenine degradation in Crocuta crocuta

Class: Amino-acid degradation. Proteins placed by automatic annotation (unreviewed entries).

Sub-pathway: kynurenate from L-kynurenine
Step 1 of 2: kynurenine--oxoglutarate transaminase (EC 2.6.1.7); cysteine-S-conjugate beta-lyase (EC 4.4.1.13); kynurenine--glyoxylate transaminase (EC 2.6.1.63). Genes: Kyat3 (FOF47_R10040, A0A6G1ABF9)
  L-kynurenine + 2-oxoglutarate = kynurenate + L-glutamate + H2O [RHEA:65560]
  an S-substituted L-cysteine + H2O = a thiol + pyruvate + NH4(+) [RHEA:18121]
  L-kynurenine + glyoxylate = kynurenate + glycine + H2O [RHEA:65896]
  3-hydroxy-L-kynurenine + glyoxylate = xanthurenate + glycine + H2O [RHEA:65900]
